Chromatin organisation > post-translational histone modification > histone acetylation > NuA4 histone acetyltransferase complex > assembly platform > platform component EAF1
Triticum turgidum, MapMan bin assignment (PLAZA 5.0)

Identifier: 12.3.1.1.2.1
Parent bin: Chromatin organisation > post-translational histone modification > histone acetylation > NuA4 histone acetyltransferase complex > assembly platform

Genes assigned to this bin (4):
TRITD1Bv1G226860, TRITD3Av1G132070, TRITD3Bv1G121350, TRITD1Av1G228790
